Tyrosine, Tryptophan, and Phenylalanine Metabolism in Acidocella aminolytica 101 DSM 11237
Subsystem of EMBL GEMs Acidocella aminolytica 101 DSM 11237, a genome-scale metabolic model of Acidocella aminolytica 101 DSM 11237. It holds 19 reactions and 26 genes.
The model file names no subsystems; reactions are grouped by the subsystem or pathway that their identifiers have in BiGG, VMH, KEGG or MetaCyc, so a group may be only a fragment of its pathway.

reaction | equation | compartment | EC | gene rule | PMID
DDPA: 3-deoxy-D-arabino-heptulosonate 7-phosphate synthetase | D-Erythrose 4-phosphate + H2O + Phosphoenolpyruvate => 2-Dehydro-3-deoxy-D-arabino-heptonate 7-phosphate + Phosphate | cytosol | 2.5.1.54 | WP_048878328.1 | -
DHQS: 3-dehydroquinate synthase | 2-Dehydro-3-deoxy-D-arabino-heptonate 7-phosphate => 3-Dehydroquinate + Phosphate | cytosol | 4.2.3.4 | WP_048877311.1 | -
DHQTi: 3-dehydroquinate dehydratase, irreversible | 3-Dehydroquinate => 3-Dehydroshikimate + H2O | cytosol | 4.2.1.10 | WP_048878419.1 | -
SHK3Dr: Shikimate dehydrogenase | 3-Dehydroshikimate + H+ + NADPH <=> NADP+ + Shikimate | cytosol | 1.1.1.282 | WP_048878342.1 or WP_048878970.1 or WP_048880040.1 | -
SHKK: Shikimate kinase | ATP + Shikimate => ADP + H+ + Shikimate 5-phosphate | cytosol | 2.7.1.71 | WP_048880356.1 | -
PSCVT: 3-phosphoshikimate 1-carboxyvinyltransferase | Phosphoenolpyruvate + Shikimate 5-phosphate <=> 5-O-(1-Carboxyvinyl)-3-phosphoshikimate + Phosphate | cytosol | 2.5.1.19 | WP_048879587.1 | -
CHORS: Chorismate synthase | 5-O-(1-Carboxyvinyl)-3-phosphoshikimate => Chorismate + Phosphate | cytosol | 4.2.3.5 | WP_048877828.1 | -
ANS: Anthranilate synthase | Chorismate + L-Glutamine => Anthranilate + L-Glutamate + H+ + Pyruvate | cytosol | 4.1.3.27 | WP_048879441.1 or (WP_048878652.1 and WP_048878653.1) | -
ANPRT: Anthranilate phosphoribosyltransferase | Anthranilate + 5-Phospho-alpha-D-ribose 1-diphosphate => Diphosphate + N-(5-Phospho-D-ribosyl)anthranilate | cytosol | 2.4.2.18 | WP_048878651.1 | -
PRAIi: Phosphoribosylanthranilate isomerase (irreversible) | N-(5-Phospho-D-ribosyl)anthranilate => 1-(2-Carboxyphenylamino)-1-deoxy-D-ribulose 5-phosphate | cytosol | 5.3.1.24 | WP_048878694.1 | -
IGPS: Indole-3-glycerol-phosphate synthase | 1-(2-Carboxyphenylamino)-1-deoxy-D-ribulose 5-phosphate + H+ => C'-(3-Indolyl)-glycerol 3-phosphate + CO2 + H2O | cytosol | 4.1.1.48 | WP_048878650.1 | -
TRPS1: Tryptophan synthase (indoleglycerol phosphate) | C'-(3-Indolyl)-glycerol 3-phosphate + L-Serine => Glyceraldehyde 3-phosphate + H2O + L-Tryptophan | cytosol | 4.2.1.20 | WP_048878740.1 and WP_048878741.1 | -
TRPS3: Tryptophan synthase (indoleglycerol phosphate) | C'-(3-Indolyl)-glycerol 3-phosphate => Glyceraldehyde 3-phosphate + Indole | cytosol | 4.2.1.20 | WP_048878740.1 | -
TRPS2: Tryptophan synthase (indole) | Indole + L-Serine => H2O + L-Tryptophan | cytosol | 4.2.1.20 | WP_048878741.1 | -
PHETA1: Phenylalanine transaminase | 2-Oxoglutarate + L-Phenylalanine <=> L-Glutamate + Phenylpyruvate | cytosol | 2.6.1.9 | WP_048877378.1 or WP_048877778.1 or WP_048878567.1 or WP_048879358.1 or WP_048879760.1 or WP_048880229.1 | -
TYRTA: Tyrosine transaminase | 2-Oxoglutarate + L-Tyrosine <=> 3-(4-Hydroxyphenyl)pyruvate + L-Glutamate | cytosol | 2.6.1.1, 2.6.1.5, 2.6.1.57 | WP_048877378.1 or WP_048877778.1 or WP_048878567.1 or WP_048879760.1 | -
CHORM: Chorismate mutase | Chorismate => Prephenate | cytosol | 5.4.99.5 | WP_048878568.1 | -
PPND: Prephenate dehydrogenase | NAD+ + Prephenate => 3-(4-Hydroxyphenyl)pyruvate + CO2 + NADH | cytosol | 1.3.1.12 | WP_048878566.1 or WP_048879587.1 | -
PPNDH: Prephenate dehydratase | H+ + Prephenate => CO2 + H2O + Phenylpyruvate | cytosol | 4.2.1.91 | WP_048878351.1 or WP_048878568.1 | -